One subsystem of EMBL GEMs Altererythrobacter namhicola JCM 16345, a genome-scale metabolic model of Altererythrobacter namhicola JCM 16345: 3 reactions and 3 genes.
The model file names no subsystems; reactions are grouped by the subsystem or pathway that their identifiers have in BiGG, VMH, KEGG or MetaCyc, so a group may be only a fragment of its pathway.

1. Glycolate oxidase, EC 1.1.3.15
   Glycolate + O2 => Glyoxylate + Hydrogen peroxide  (cytosol)
   Genes: WP_067784452.1

2. Glyoxylate oxidase
   Glyoxylate + H2O + NAD+ => 2 H+ + NADH + Oxalate  (cytosol)
   Genes: WP_067788484.1 or WP_067789521.1

3. Serine-glyoxilate aminotransferase, EC 2.6.1.45
   Glyoxylate + L-Serine <=> Glycine + Hydroxypyruvate  (cytosol)

Genes: WP_067788484.1, WP_067789521.1, WP_067784452.1

Subsystem: Glyoxylate and dicarboxylate metabolism